Ribosome biogenesis in eukaryotes - Infirmifilum lucidum
KEGG pathway thel03008
Organism: Infirmifilum lucidum (Prokaryotes > Archaea > Thermoproteota > Infirmifilum)
Derived from the reference map by orthology, which does not show that the pathway is active here.
Only part of this genome's gene assignments is listed here.
Class: Genetic Information Processing > Translation

[Genes]
IG193_05620: Rpp14/Pop5 family protein [K03537; EC 3.1.26.5]
IG193_05385: ribonuclease P protein component 1 [K03538; EC 3.1.26.5]
IG193_05175: serine protein kinase RIO [K07178; EC 2.7.11.1]
IG193_04415: serine/threonine protein kinase [K07179; EC 2.7.11.1]
IG193_05270: 16S rRNA methyltransferase [K14568; EC 2.1.1.260]
IG193_04630: adenylate kinase family protein [K18532; EC 2.7.4.3]
